Amino acid metabolism > shikimate group amino acid biosynthesis > tryptophan > anthranilate synthase heterodimer
Solanum lycopersicum, MapMan bin assignment (MapMan store resource 539)

Identifier: 4.5.3.1
Parent bin: Amino acid metabolism > shikimate group amino acid biosynthesis > tryptophan
Child terms with annotated genes: Amino acid metabolism > shikimate group amino acid biosynthesis > tryptophan > anthranilate synthase heterodimer > subunit alpha (2); Amino acid metabolism > shikimate group amino acid biosynthesis > tryptophan > anthranilate synthase heterodimer > subunit beta (1)

Amino acid metabolism > shikimate group amino acid biosynthesis > tryptophan > anthranilate synthase heterodimer > subunit alpha (2):
LOC101263817, LOC101265030

Amino acid metabolism > shikimate group amino acid biosynthesis > tryptophan > anthranilate synthase heterodimer > subunit beta (1):
- LOC101244841 (anthranilate synthase beta subunit 2, chloroplastic-like)
